Pathway: Phosphotransferase system (PTS) - Idiomarina sp. X4
KEGG pathway idi02060
Organism: Idiomarina sp. X4 (Prokaryotes > Bacteria > other Gammaproteobacteria > Idiomarina)
The steps and any description are KEGG's general ones. This genome's genes are matched to them by orthology.
Class: Environmental Information Processing > Membrane transport

The phosphoenolpyruvate (PEP)-dependent phosphotransferase system (PTS) is a major mechanism used by bacteria for uptake of carbohydrates, particularly hexoses, hexitols, and disaccharides, where the source of energy is from PEP. The PTS consists of two general components, enzyme I (EI) and histidine phosphocarrier protein (HPr), and of membrane-bound sugar specific permeases (enzymes II). Each enzyme II (EII) complex consists of one or two hydrophobic integral membrane domains (domains C and D) and two hydrophilic domains (domains A and B). EII complexes may exist as distinct proteins or as a single multidomain protein. The PTS catalyzes the uptake of carbohydrates and their conversion into their respective phosphoesters during transport. There are four successive phosphoryl transfers in the PTS. Initial autophosphorylation of EI, using PEP as a substrate, is followed by transfer of the phosphoryl group from EI to HPr. EIIA catalyzes the self-phosphoryl transfer from HPr after which the phosphoryl group is transferred to histidine or cysteine residues of EIIB. The sugar is transported through the membrane-bound EIIC and is phosphorylated by the appropriate sugar-specific EIIB.

Interactions and regulation (reference wiring, genes placed by orthology):
* Key: -> activation, -| inhibition, => induced expression, =| repressed expression, --- binding, -+- dissociation, ..> indirect effect, -/- lost interaction, ... state change.
* D-Glucose is linked to CWC33_11100 [crr] (relation type not given)
* CWC33_11100 [crr] is linked to D-Glucose 6-phosphate (relation type not given)
* Maltose/D-Glucose is linked to CWC33_11100 [crr] (relation type not given)
* CWC33_11100 [crr] is linked to Maltose 6'-phosphate/D-Glucose 6-phosphate (relation type not given)
* Arbutin/Salicin/Cellobiose is linked to CWC33_11100 [crr] (relation type not given)
* CWC33_11100 [crr] is linked to Arbutin 6-phosphate/Salicin 6-phosphate/6-Phospho-beta-D-glucosyl-(1,4)-D-glucose (relation type not given)
* Nitrogen is linked to ptsN (relation type not given)
* alpha,alpha-Trehalose is linked to CWC33_11100 [crr] (relation type not given)
* CWC33_11100 [crr] is linked to alpha,alpha'-Trehalose 6-phosphate (relation type not given)
* N-Acetylmuramate is linked to CWC33_11100 [crr] (relation type not given)
* CWC33_11100 [crr] is linked to N-Acetylmuramic acid 6-phosphate (relation type not given)

Genes:
* CWC33_11100: PTS glucose transporter subunit IIA [K02777; EC 2.7.1.-]
* CWC33_03170: hypothetical protein [K08484; EC 2.7.3.9]
* ptsN (CWC33_03730): PTS IIA-like nitrogen-regulatory protein PtsN [K02806; EC 2.7.1.-]
